Glycine biosynthesis in Saccharopolyspora shandongensis

Class: Amino-acid biosynthesis. Proteins placed by automatic annotation (unreviewed entries).

Sub-pathway: glycine from L-serine
Step 1 of 1: glycine hydroxymethyltransferase (EC 2.1.2.1). Genes: glyA (SAMN05216215_1003141, A0A1H2TLB5)
  (6R)-5,10-methylene-5,6,7,8-tetrahydrofolate + glycine + H2O = (6S)-5,6,7,8-tetrahydrofolate + L-serine [RHEA:15481]
